Biotin biosynthesis in Trichoderma harzianum CBS 226.95

Class: Cofactor biosynthesis. Proteins placed by automatic annotation (unreviewed entries).

Other members. Genes: M431DRAFT_88396 (A0A2T4A8C2), M431DRAFT_6874 (A0A2T4A8F5)
